Organism: Desulfoluna butyratoxydans. Proteins placed by automatic annotation (unreviewed entries).

Sub-pathway: 2-oxobutanoate from pyruvate
Step 1 of 3: (R)-citramalate synthase (EC 2.3.3.21). Genes: MSL71_31810 (A0A4U8YVT7)
  pyruvate + acetyl-CoA + H2O = (3R)-citramalate + CoA + H(+) [RHEA:19045]

Sub-pathway: L-isoleucine from 2-oxobutanoate
Step 1 of 4: acetolactate synthase (EC 2.2.1.6). Genes: MSL71_29820 (A0A4U8YMP1), MSL71_29810 (A0A4U8YNV6), MSL71_31790 (A0A4U8YP25), MSL71_31800 (A0A4U8YUF4)
  2 pyruvate + H(+) = (2S)-2-acetolactate + CO2 [RHEA:25249]
Step 2 of 4: ketol-acid reductoisomerase (NADP(+)) (EC 1.1.1.86); ketol-acid reductoisomerase [NAD(P)(+)] (EC 1.1.1.383). Genes: ilvC (MSL71_31830, A0A4U8YN68)
  (2R)-2,3-dihydroxy-3-methylbutanoate + NADP(+) = (2S)-2-acetolactate + NADPH + H(+) [RHEA:22068]
  (2R,3R)-2,3-dihydroxy-3-methylpentanoate + NADP(+) = (S)-2-ethyl-2-hydroxy-3-oxobutanoate + NADPH + H(+) [RHEA:13493]
Step 3 of 4: dihydroxy-acid dehydratase (EC 4.2.1.9). Genes: ilvD (MSL71_31780, A0A4U8YNY3)
  (2R)-2,3-dihydroxy-3-methylbutanoate = 3-methyl-2-oxobutanoate + H2O [RHEA:24809]
  (2R,3R)-2,3-dihydroxy-3-methylpentanoate = (S)-3-methyl-2-oxopentanoate + H2O [RHEA:27694]
Step 4 of 4: branched-chain-amino-acid transaminase (EC 2.6.1.42). Genes: ilvE (MSL71_47020, A0A4U8YST3)
  L-isoleucine + 2-oxoglutarate = (S)-3-methyl-2-oxopentanoate + L-glutamate [RHEA:24801]
  L-valine + 2-oxoglutarate = 3-methyl-2-oxobutanoate + L-glutamate [RHEA:24813]
  L-leucine + 2-oxoglutarate = 4-methyl-2-oxopentanoate + L-glutamate [RHEA:18321]
Step 4 of 4: branched-chain-amino-acid transaminase (EC 2.6.1.42). Genes: MSL71_25220 (A0A4U8YLL1)
  L-valine + 2-oxoglutarate = 3-methyl-2-oxobutanoate + L-glutamate [RHEA:24813]
  L-leucine + 2-oxoglutarate = 4-methyl-2-oxopentanoate + L-glutamate [RHEA:18321]
  L-isoleucine + 2-oxoglutarate = (S)-3-methyl-2-oxopentanoate + L-glutamate [RHEA:24801]

Pathway: L-isoleucine biosynthesis (amino-acid biosynthesis) in Desulfoluna butyratoxydans.
